Methylglyoxal degradation in 'Nostoc azollae' 0708

Class: Secondary metabolite metabolism. Proteins placed by automatic annotation (unreviewed entries).

Sub-pathway: (R)-lactate from methylglyoxal
Step 1 of 2: lactoylglutathione lyase (EC 4.4.1.5). Genes: Aazo_1202 (D7E394)
  (R)-S-lactoylglutathione = methylglyoxal + glutathione [RHEA:19069]
Step 2 of 2: hydroxyacylglutathione hydrolase (EC 3.1.2.6). Genes: gloB (Aazo_2898, D7E148)
  an S-(2-hydroxyacyl)glutathione + H2O = a 2-hydroxy carboxylate + glutathione + H(+) [RHEA:21864]
